Gut microbiome atlas model msp_0267: Lysine biosynthesis
Organism: unclassified Bacteroides (metagenomic species pangenome msp_0267)
15 reactions.
The model file names no subsystems; reactions are grouped by the subsystem or pathway that their identifiers have in BiGG, VMH, KEGG or MetaCyc, so a group may be only a fragment of its pathway.

1. L-2-Aminoadipate:2-oxoglutarate aminotransferase (rxn01423), EC 2.6.1.39
   2-Oxoglutarate + L-2-Aminoadipate <=> L-Glutamate + 2-Oxoadipate  (cytosol)

2. Acetyl-L,L-diaminopimelate aminotransferase (rxn03086), EC 2.6.1.-
   2-Oxoglutarate + N-acetyl-LL-2,6-diaminopimelate <=> L-Glutamate + L-2-Acetamido-6-oxopimelate  (cytosol)

3. N-Succinyl-L-2,6-diaminoheptanedioate:2-ocoglytarate (rxn03087), EC 2.6.1.17
   2-Oxoglutarate + N-Succinyl-L-2,6-diaminopimelate <=> L-Glutamate + N-Succinyl-L-2-amino-6-oxopimelate  (cytosol)

4. Acetyl-CoA:L-2,3,4,5-tetrahydrodipicolinate N2-acetyltransferase (rxn03030), EC 2.3.1.89
   H2O + Acetyl-CoA + tetrahydrodipicolinate <=> CoA + L-2-Acetamido-6-oxopimelate  (cytosol)

5. N6-Acetyl-LL-2,6-diaminoheptanedioate amidohydrolase (rxn01972), EC 3.5.1.47
   H2O + N-acetyl-LL-2,6-diaminopimelate => Acetate + LL-2,6-Diaminopimelate  (cytosol)

6. N-Succinyl-LL-2,6-diaminoheptanedioate amidohydrolase (rxn01973), EC 3.5.1.18
   H2O + N-Succinyl-L-2,6-diaminopimelate <=> Succinate + LL-2,6-Diaminopimelate  (cytosol)

7. LL-2,6-Diaminoheptanedioate 2-epimerase (rxn01974), EC 5.1.1.7
   LL-2,6-Diaminopimelate <=> meso-2,6-Diaminopimelate  (cytosol)

8. meso-2,6-Diaminoheptanedioate carboxy-lyase (rxn00313), EC 4.1.1.20
   H+ + meso-2,6-Diaminopimelate => CO2 + L-Lysine  (cytosol)

9. N6-(L-1,3-Dicarboxypropyl)-L-lysine:NAD+ oxidoreductase (rxn00510), EC 1.5.1.7
   NADH + 2-Oxoglutarate + L-Lysine + H+ => H2O + NAD + Saccharopine  (cytosol)

10. meso-2,6-diaminoheptanedioate:NADP+ oxidoreductase (deaminating) (rxn01991), EC 1.4.1.16
   H2O + NADP + meso-2,6-Diaminopimelate <=> NADPH + NH3 + H+ + L-2-Amino-6-oxopimelate  (cytosol)

11. UDP-N-acetylmuramoyl-L-alanyl-D-glutamate:meso-2,6- (rxn02011), EC 6.3.2.13
   ATP + meso-2,6-Diaminopimelate + UDP-N-acetylmuramoyl-L-alanyl-D-glutamate => ADP + Phosphate + H+ + UDP-N-acetylmuramoyl-L-alanyl-D-gamma-glutamyl-meso-2-6-diaminopimelate  (cytosol)

12. UDP-N-acetylmuramoyl-L-alanyl-D-glutamyl-meso-2,6- (rxn03164), EC 6.3.2.10, 6.3.2.15
   ATP + Ala-Ala + UDP-N-acetylmuramoyl-L-alanyl-D-gamma-glutamyl-meso-2-6-diaminopimelate => ADP + Phosphate + H+ + UDP-N-acetylmuramoyl-L-alanyl-D-glutamyl-6-carboxy-L-lysyl-D-alanyl- D-alanine  (cytosol)

13. LL-2,6-diaminoheptanedioate:2-oxoglutarate aminotransferase (rxn07441), EC 2.6.1.83
   2-Oxoglutarate + LL-2,6-Diaminopimelate => H2O + L-Glutamate + H+ + tetrahydrodipicolinate  (cytosol)

14. 2,3,4,5-Tetrahydrodipicolinate:NAD+ oxidoreductase (rxn02928), EC 1.3.1.26
   NAD + tetrahydrodipicolinate <=> NADH + H+ + Dihydrodipicolinate  (cytosol)

15. 2,3,4,5-Tetrahydrodipicolinate:NADP+ oxidoreductase (rxn02929), EC 1.3.1.26
   NADP + tetrahydrodipicolinate <=> NADPH + H+ + Dihydrodipicolinate  (cytosol)